Organism: Actinoallomurus bryophytorum. Proteins placed by automatic annotation (unreviewed entries).

Sub-pathway: (R)-pantoate from 3-methyl-2-oxobutanoate
Step 1 of 2: 3-methyl-2-oxobutanoate hydroxymethyltransferase (EC 2.1.2.11). Genes: panB (FB559_0300, A0A543CCJ7)
  (6R)-5,10-methylene-5,6,7,8-tetrahydrofolate + 3-methyl-2-oxobutanoate + H2O = 2-dehydropantoate + (6S)-5,6,7,8-tetrahydrofolate [RHEA:11824]
Step 2 of 2: 2-dehydropantoate 2-reductase (EC 1.1.1.169). Genes: FB559_0304 (A0A543CCM0)
  (R)-pantoate + NADP(+) = 2-dehydropantoate + NADPH + H(+) [RHEA:16233]

Sub-pathway: beta-alanine from L-aspartate
Step 1 of 1: aspartate 1-decarboxylase (EC 4.1.1.11). Genes: panD (FB559_2450, A0A543CJ17)
  L-aspartate + H(+) = beta-alanine + CO2 [RHEA:19497]

Sub-pathway: (R)-pantothenate from (R)-pantoate and beta-alanine
Step 1 of 1: pantoate--beta-alanine ligase (AMP-forming) (EC 6.3.2.1). Genes: panC (FB559_2451, A0A543CII0)
  (R)-pantoate + beta-alanine + ATP = (R)-pantothenate + AMP + diphosphate + H(+) [RHEA:10912]

Pathway: (R)-pantothenate biosynthesis (cofactor biosynthesis) in Actinoallomurus bryophytorum.
